L-phenylalanine biosynthesis in Metarhizium rileyi

Class: Amino-acid biosynthesis. Proteins placed by automatic annotation (unreviewed entries).

Sub-pathway: phenylpyruvate from prephenate
Step 1 of 1: prephenate dehydratase (EC 4.2.1.51). Genes: NOR_03562 (A0A162JIG8)
  prephenate + H(+) = 3-phenylpyruvate + CO2 + H2O [RHEA:21648]
